LPS core biosynthesis in Noviluteimonas gilva

Class: Bacterial outer membrane biogenesis. Proteins placed by automatic annotation (unreviewed entries).

Member: lipid IVA 3-deoxy-D-manno-octulosonic acid transferase (EC 2.4.99.12). Genes: GN331_01000 (A0A7C9LH27)
  lipid IVA (E. coli) + CMP-3-deoxy-beta-D-manno-octulosonate = alpha-Kdo-(2->6)-lipid IVA (E. coli) + CMP + H(+) [RHEA:28066]
Member: 3-deoxy-D-manno-octulosonic acid kinase (EC 2.7.1.166). Genes: kdkA (GN331_08295, A0A7C9LLD9)
  an alpha-Kdo-(2->6)-lipid IVA + ATP = a 4-O-phospho-alpha-Kdo-(2->6)-lipid IVA + ADP + H(+) [RHEA:74271]
